Membrane bioenergetics in Nocardia lijiangensis NBRC 108240
Subsystem of EMBL GEMs Nocardia lijiangensis NBRC 108240, a genome-scale metabolic model of Nocardia lijiangensis NBRC 108240. It holds 3 reactions and 3 genes.
The model file names no subsystems; reactions are grouped by the subsystem or pathway that their identifiers have in BiGG, VMH, KEGG or MetaCyc, so a group may be only a fragment of its pathway.

1. FMN reductase  NADPH dependent (FMNRy)
   FMN + H+ + NADPH → NADP+ + Flavin mononucleotide reduced  (cytosol)

2. NADH dehydrogenase  Menaquinone 7  no proton (NADH4)
   H+ + NADH + Menaquinone 7 → NAD+ + Menaquinol 7  (cytosol)
   Genes: WP_067832747.1 or WP_067833690.1 or WP_067834127.1

3. Nitrate reductase (NTR3B)
   2 H+ [cytosol] + Nitrate [cytosol] + Menaquinol 7 [cytosol] → H2O [cytosol] + Nitrite [cytosol] + 2 H+ [extracellular space] + Menaquinone 7 [cytosol]

Genes: WP_067832747.1, WP_067833690.1, WP_067834127.1